One subsystem of Pseudomonas_veronii_1YdBTEX2_SEED_model (auz107/DS_Lab), a genome-scale metabolic model of Pseudomonas veronii 1YdBTEX2: 46 reactions and 44 genes.
The model file names no subsystems; reactions are grouped by the subsystem or pathway that their identifiers have in BiGG, VMH, KEGG or MetaCyc, so a group may be only a fragment of its pathway.

reaction | equation | compartment | EC | gene rule | PMID
5,6-Dihydrouracil:NADP+ oxidoreductase | NADP + Hydrouracil <=> Uracil + H+ + NADPH | cytosol_0 | 1.3.1.2 | kb|g.31903.CDS.5452 or kb|g.31903.CDS.3810 | -
UMP:pyrophosphate phosphoribosyltransferase | Uracil + PRPP => UMP + PPi | cytosol_0 | 2.4.2.9 | (kb|g.31903.CDS.1084 or kb|g.31903.CDS.343) and kb|g.31903.CDS.343 | -
Uridine 5'-monophosphate phosphohydrolase | UMP + H2O => Uridine + H+ + Phosphate | cytosol_0 | 3.1.3.5 | kb|g.31903.CDS.5852 | -
ATP:nucleoside-phosphate phosphotransferase | UMP + ATP <=> UDP + ADP | cytosol_0 | 2.7.4.14 | kb|g.31903.CDS.716 | -
Uracil hydro-lyase (adding D-ribose 5-phosphate) | Uracil + ribose-5-phosphate => H2O + Pseudouridine 5'-phosphate | cytosol_0 | 4.2.1.70 | ((kb|g.31903.CDS.903 or kb|g.31903.CDS.3557) and kb|g.31903.CDS.3019) or (kb|g.31903.CDS.670 and kb|g.31903.CDS.1487 and kb|g.31903.CDS.4548 and kb|g.31903.CDS.1225 and unknown gene and kb|g.31903.CDS.2293) | -
deoxyuridine:orthophosphate 2-deoxy-D-ribosyltransferase | Deoxyuridine + H+ + Phosphate <=> Uracil + deoxyribose-1-phosphate | cytosol_0 | 2.4.2.4 | kb|g.31903.CDS.340 | -
Thymidine:orthophosphate deoxyribosyltransferase | H+ + Thymidine + Phosphate <=> Thymine + deoxyribose-1-phosphate | cytosol_0 | 2.4.2.4 | kb|g.31903.CDS.1071 | -
5,6-Dihydrothymine:NADP+ oxidoreductase | Dihydrothymine + NADP <=> Thymine + H+ + NADPH | cytosol_0 | 1.3.1.2 | kb|g.31903.CDS.5452 or kb|g.31903.CDS.3810 | -
Cytosine aminohydrolase | Cytosine + H+ + H2O => Uracil + NH3 | cytosol_0 | 3.5.4.1 | kb|g.31903.CDS.2436 | -
ATP:nucleoside-diphosphate phosphatransferase | ATP + UDP <=> UTP + ADP | cytosol_0 | 2.7.4.6 | kb|g.31903.CDS.1554 | -
UTP:ammonia ligase(ADP-forming) | ATP + NH3 + UTP <=> 2 H+ + Phosphate + ADP + CTP | cytosol_0 | 6.3.4.2 | kb|g.31903.CDS.527 or kb|g.31903.CDS.3487 | -
ATP:nucleoside-diphosphate phosphatransferase | ATP + CDP <=> ADP + CTP | cytosol_0 | 2.7.4.6 | kb|g.31903.CDS.1554 | -
Ribonucleotide reductase: CTP | trdrd + CTP => trdox + H2O + dCTP | cytosol_0 | 1.17.4.2 | kb|g.31903.CDS.5921 | -
ATP:nucleoside-diphosphate phosphatransferase | ATP + dCDP <=> dCTP + ADP | cytosol_0 | 2.7.4.6 | kb|g.31903.CDS.1554 | -
dCTP aminohydrolase | H+ + H2O + dCTP => dUTP + NH3 | cytosol_0 | 3.5.4.13 | kb|g.31903.CDS.93 | -
ATP:nucleoside-diphosphate phosphatransferase | ATP + dUDP <=> dUTP + ADP | cytosol_0 | 2.7.4.6 | kb|g.31903.CDS.1554 | -
dUTP nucleotidohydrolase | dUTP + H2O => PPi + dUMP | cytosol_0 | 3.6.1.23 | kb|g.31903.CDS.1318 | -
5,10-Methylenetetrahydrofolate:dUMP C-methyltransferase | dUMP + 5-10-Methylenetetrahydrofolate => Dihydrofolate + dTMP | cytosol_0 | 2.1.1.45 | kb|g.31903.CDS.563 | -
Thymidylate 5'-phosphohydrolase | H2O + dTMP => H+ + Thymidine + Phosphate | cytosol_0 | 3.1.3.5 | kb|g.31903.CDS.5852 | -
ATP:dTMP phosphotransferase | ATP + dTMP => dTDP + ADP | cytosol_0 | 2.7.4.9 | unknown gene | -
ATP:nucleoside-diphosphate phosphatransferase | ATP + dTDP <=> TTP + ADP | cytosol_0 | 2.7.4.6 | kb|g.31903.CDS.1554 | -
5'-nucleotidase (dUMP) | H2O + dUMP => Deoxyuridine + H+ + Phosphate | cytosol_0 | 3.1.3.5 | kb|g.31903.CDS.5852 or kb|g.31903.CDS.68 | -
ATP:dTMP phosphotransferase | ATP + dUMP <=> dUDP + ADP | cytosol_0 | 2.7.4.9 | kb|g.31903.CDS.716 | -
TRDR | trdox + H+ + NADPH <=> NADP + trdrd | cytosol_0 | 1.8.1.9 | kb|g.31903.CDS.3913 or kb|g.31903.CDS.4089 | -
Ribonucleotide reductase: UTP | UTP + trdrd => dUTP + trdox + H2O | cytosol_0 | 1.17.4.2 | kb|g.31903.CDS.5921 | -
2'-Deoxycytidine diphosphate:oxidized-thioredoxin 2'-oxidoreductase | CDP + trdrd => trdox + H2O + dCDP | cytosol_0 | 1.17.4.1 | kb|g.31903.CDS.4166 or kb|g.31903.CDS.3790 | -
ATP:CMP phosphotransferase | ATP + dCMP <=> dCDP + ADP | cytosol_0 | 2.7.4.14 | kb|g.31903.CDS.4186 | -
2'-Deoxyuridine 5'-diphosphate:oxidized-thioredoxin | UDP + trdrd => trdox + H2O + dUDP | cytosol_0 | 1.17.4.1 | kb|g.31903.CDS.4166 or kb|g.31903.CDS.3790 | -
CTP aminohydrolase | H+ + H2O + CTP => NH3 + UTP | cytosol_0 | 3.5.4.13 | kb|g.31903.CDS.93 | -
UTP:ammonia ligase(ADP-forming) | ATP + H2O + UTP + L-Glutamine => 2 H+ + Phosphate + L-Glutamate + ADP + CTP | cytosol_0 | 6.3.4.2 | kb|g.31903.CDS.527 or kb|g.31903.CDS.3487 | -
5,6-Dihydrouracil amidohydrolase | H2O + Hydrouracil => H+ + 3-Ureidopropanoate | cytosol_0 | 3.5.2.2 | kb|g.31903.CDS.5534 or kb|g.31903.CDS.3708 | -
N-Carbamoyl-beta-alanine amidohydrolase | 2 H+ + H2O + 3-Ureidopropanoate => beta-Alanine + NH3 + CO2 | cytosol_0 | 3.5.1.6 | kb|g.31903.CDS.3336 or kb|g.31903.CDS.5675 | -
P1,P4-Bis(5'-nucleosyl)-tetraphosphate nucleotidohydrolase | H2O + UppppU => UMP + UTP | cytosol_0 | 3.6.1.17 | kb|g.31903.CDS.3554 | -
(S)-Dihydroorotate:oxygen oxidoreductase | S-Dihydroorotate + O2 => Orotate + H2O2 | cytosol_0 | 1.3.99.11 | kb|g.31903.CDS.465 | -
Orotidine-5'-phosphate:pyrophosphate phosphoribosyltransferase | Orotate + PRPP => PPi + Orotidylic acid | cytosol_0 | 2.4.2.10 | kb|g.31903.CDS.940 | -
Orotidine-5'-phosphate carboxy-lyase | H+ + Orotidylic acid => UMP + CO2 | cytosol_0 | 4.1.1.23 | kb|g.31903.CDS.2150 | -
Cytidine-5'-monophosphate phosphohydrolase | H2O + CMP => Cytidine + H+ + Phosphate | cytosol_0 | 3.1.3.5 | kb|g.31903.CDS.5852 | -
ITP:cytidine 5'-phosphotransferase | Cytidine + ITP <=> IDP + CMP | cytosol_0 | 2.7.1.48 | kb|g.31903.CDS.4186 | -
ATP:CMP phosphotransferase | ATP + CMP <=> CDP + ADP | cytosol_0 | 2.7.4.14 | kb|g.31903.CDS.4186 | -
5-Methylcytosine aminohydrolase | H+ + 5-Methylcytosine + H2O => Thymine + NH3 | cytosol_0 | 3.5.4.1 | kb|g.31903.CDS.2436 | -
2'-Deoxycytidine 5'-monophosphate phosphohydrolase | dCMP + H2O => H+ + Phosphate + Deoxycytidine | cytosol_0 | 3.1.3.5 | kb|g.31903.CDS.5852 | -
(S)-Dihydroorotate amidohydrolase | H2O + S-Dihydroorotate <=> H+ + N-Carbamoyl-L-aspartate | cytosol_0 | 3.5.2.3 | kb|g.31903.CDS.5945 or kb|g.31903.CDS.174 or kb|g.31903.CDS.460 | -
Carbon-dioxide:L-glutamine amido-ligase (ADP-forming, | 2 ATP + H2O + L-Glutamine + H2CO3 => H+ + Phosphate + Carbamoylphosphate + L-Glutamate + 2 ADP | cytosol_0 | 6.3.5.5 | kb|g.31903.CDS.3505 and kb|g.31903.CDS.3152 | -
Carbamoyl-phosphate:L-aspartate carbamoyltransferase | L-Aspartate + Carbamoylphosphate => 2 H+ + Phosphate + N-Carbamoyl-L-aspartate | cytosol_0 | 2.1.3.2 | kb|g.31903.CDS.447 | -
5,6-Dihydrothymine amidohydrolase | Dihydrothymine + H2O => H+ + 3-Ureidoisobutyrate | cytosol_0 | 3.5.2.2 | kb|g.31903.CDS.5534 or kb|g.31903.CDS.3708 | -
3-Ureidoisobutyrate amidohydrolase | 2 H+ + H2O + 3-Ureidoisobutyrate => 3-Aminoisobutanoate + NH3 + CO2 | cytosol_0 | 3.5.1.6 | kb|g.31903.CDS.3336 or kb|g.31903.CDS.5675 | -

Subsystem: Pyrimidine metabolism